# RNA polymerase - Gymnodraco acuticeps
KEGG pathway gacu03020
Organism: Gymnodraco acuticeps (Eukaryotes > Animals > Fishes > other Teleostei)
Projected from a reference pathway through KEGG orthologs, so not all of it need apply to this organism.
Class: Genetic Information Processing > Transcription

Genes:
* polr1a (117550373): DNA-directed RNA polymerase I subunit RPA1 [K02999; EC 2.7.7.6]
* polr1h (117539099): DNA-directed RNA polymerase I subunit RPA12 [K03000]
* polr1b (117551241): DNA-directed RNA polymerase I subunit RPA2 [K03002; EC 2.7.7.6]
* polr1f (117562998): DNA-directed RNA polymerase I subunit RPA43 [K03004]
* polr1e (117543442): DNA-directed RNA polymerase I subunit RPA49 [K03005]
* polr2a (117552702): LOW QUALITY PROTEIN: DNA-directed RNA polymerase II subunit RPB1 [K03006; EC 2.7.7.6]
* polr2l (117547046): DNA-directed RNA polymerases I, II, and III subunit RPABC5 isoform X1 [K03007]
* polr2k (117536166): DNA-directed RNA polymerases I, II, and III subunit RPABC4 [K03009]
* polr2c (117539076): DNA-directed RNA polymerase II subunit RPB3 [K03011]
* polr2d (117553096): DNA-directed RNA polymerase II subunit RPB4 isoform X1 [K03012]
* polr2eb (117555070): LOW QUALITY PROTEIN: DNA-directed RNA polymerases I, II, and III subunit RPABC1 [K03013]
* polr2f (117537146): DNA-directed RNA polymerases I, II, and III subunit RPABC2 [K03014]
* polr2gl (117555866): DNA-directed RNA polymerase II subunit RPB7 isoform X1 [K03015]
* polr2h (117544276): DNA-directed RNA polymerases I, II, and III subunit RPABC3 isoform X1 [K03016]
* polr2i (117551680): DNA-directed RNA polymerase II subunit RPB9 [K03017]
* polr3a (117543620): DNA-directed RNA polymerase III subunit RPC1 [K03018; EC 2.7.7.6]
* polr3k (117548395): DNA-directed RNA polymerase III subunit RPC11 [K03019]
* polr1d (117550715): DNA-directed RNA polymerases I and III subunit RPAC2 [K03020]
* polr3b (117545702): DNA-directed RNA polymerase III subunit RPC2 [K03021; EC 2.7.7.6]
* polr3h (117534871): DNA-directed RNA polymerase III subunit RPC8 [K03022]
* polr3c (117541014): DNA-directed RNA polymerase III subunit RPC3 [K03023]
* polr3g (117561158): DNA-directed RNA polymerase III subunit RPC7 [K03024]
* zgc:171971 (117560320): DNA-directed RNA polymerase III subunit RPC4 [K03026]
* polr3d (117561113): DNA-directed RNA polymerase III subunit RPC4 [K03026]
* polr1c (117561979): DNA-directed RNA polymerases I and III subunit RPAC1 [K03027]
* polr3e (117544309): DNA-directed RNA polymerase III subunit RPC5 [K14721]
* polr2m (117533287): DNA-directed RNA polymerase II subunit GRINL1A [K21987]
* crcp (117540070): DNA-directed RNA polymerase III subunit RPC9 [K25304]
* polr1g (117555622): DNA-directed RNA polymerase I subunit RPA34 [K25436]
